Redox homeostasis > glutathione-based redox regulation > glutathione degradation > deaminated-glutathione amidase
Glycine max, MapMan bin assignment (MapMan store resource 533)

Identifier: 10.3.2.3
Parent bin: Redox homeostasis > glutathione-based redox regulation > glutathione degradation

Genes assigned to this bin (2):
- glyma.20g243100
- LOC100781131 (nitrilase homolog 1-like)
